Organism: Miscanthus sinensis
Source: MapMan bin assignment (PLAZA 5.0)

Genes assigned to this bin (19):
Misin03G323300, Misin05G178900, Misin06G173100, Misin07G096200, Misin07G222700, Misin07G333400, Misin07G343300, Misin08G075400, Misin08G133500, Misin08G133800, Misin10G069600, Misin13G189900, Misin14G016400, Misin15G032400, Misin15G184500, Misin16G113300, MisinT039900, MisinT174400, MisinT244700

MapMan bin: Protein modification > phosphorylation > protein serine/threonine phosphatase superfamily > PPM/PP2C Mn/Mg-dependent phosphatase families > clade E phosphatase
Identifier: 18.4.25.2.5
Parent bin: Protein modification > phosphorylation > protein serine/threonine phosphatase superfamily > PPM/PP2C Mn/Mg-dependent phosphatase families
